L-asparagine biosynthesis in Pseudonaja textilis

Class: Amino-acid biosynthesis. Proteins placed by automatic annotation (unreviewed entries).

Sub-pathway: L-asparagine from L-aspartate (L-Gln route)
Step 1 of 1: asparagine synthase (glutamine-hydrolyzing) (EC 6.3.5.4). Genes: ASNS (A0A670Z949)
  L-aspartate + L-glutamine + ATP + H2O = L-asparagine + L-glutamate + AMP + diphosphate + H(+) [RHEA:12228]
